Organism: Rattus norvegicus (translated from human by orthology)
Evidence: text mining, prediction, high-throughput screens or automatic expansion of pathway diagrams; not curated as such by hand

Text-mined or predicted regulation:
Transcription factors without a cited paper, each regulates transcription of [this gene product]: A0A8I5ZMQ8, E2f4, Ets1, Foxa1, Gata2, Gata3, Hnf4a, Tfap2c [PAZAR, DoRothEA confidence D]; A6IYS9 [ReMap, DoRothEA confidence D]; Six5 [ENCODE-proximal]

Target: A0A8I6AC50
Identifier: A0A8I6AC50